DUMP biosynthesis in Salipiger bermudensis HTCC2601

Class: Pyrimidine metabolism. Proteins placed by automatic annotation (unreviewed entries).

Sub-pathway: dUMP from dCTP (dUTP route)
Step 2 of 2: dUTP diphosphatase (EC 3.6.1.23). Genes: dut (R2601_09932, Q0FQ81)
  dUTP + H2O = dUMP + diphosphate + H(+) [RHEA:10248]
